Organism: Fragaria vesca
Source: MapMan bin assignment (PLAZA 5.0)

Genes assigned to this bin (4):
FvH4_3g37911, FvH4_7g14830, FvH4_1g02470, FvH4_7g14840

MapMan bin: Protein modification > phosphorylation > TKL protein kinase superfamily > receptor-like protein kinase (RLCK-IV)
Identifier: 18.4.1.34
Parent bin: Protein modification > phosphorylation > TKL protein kinase superfamily
